acyl carrier protein metabolism

Organism: Quercus lobata
Source: ValleyoakCyc enzyme list, placed on PMN pathways by enzyme name (computationally predicted pathway/genome database)

Reactions in order:
1. all holo-acyl carrier proteins + H2O => 4'-phosphopantetheine + all apo-acyl carrier proteins + H+ (EC 3.1.4.14; 3.1.4.14-RXN)
   no enzyme is linked to this step in the database
   follows step 2
2. all apo-acyl carrier proteins + coenzyme A => adenosine 3',5'-bisphosphate + all holo-acyl carrier proteins + H+ (EC 2.7.8.7; HOLO-ACP-SYNTH-RXN)
   enzyme: holo-[acyl-carrier-protein] synthase, encoded by QL04P044887, QL05P009399, QL08P003943, QL03P055923

Genes (4): QL04P044887, QL05P009399, QL08P003943, QL03P055923

Identifier: PWY-6012
Synonyms: [acp] metabolism; ACP metabolism
Pathway class: Protein Modification
Evidence in the reference record: experimental

Summary (from the reference record of this pathway):
All polyketide synthases, fatty-acid synthases and non-ribosomal peptide synthases require post-translational modification of their constituent acyl-carrier-protein (ACP) domains to become catalytically active. The inactive apo-proteins are converted into their active holo-forms by transfer of the 4'-phosphopantetheine moiety of coenzyme A to the side chain hydroxy group of a conserved serine residue in each ACP domain. The human 4'-phosphopantetheinyl transferase enzyme can activate both the ACP domain of the human cytosolic multifunctional fatty acid synthase and that associated with human mitochondria as well as peptidyl-carrier and acyl-carrier proteins from prokaryotes [PMID 12815048]. In yeast, on the other hand, three different enzymes catalyze the activation of different ACP proteins. Removal of the 4-phosphopantetheinyl moiety from holo-ACP is carried out by EC 3.1.4.14, acyl carrier protein phosphodiesterase. The enzyme from E. coli has been characterized, and found not to be essential for growth. Its physiological role of is unknown [PMID 16107329].
